Glyoxylate cycle in Solidesulfovibrio carbinolicus

Class: Carbohydrate metabolism. Proteins placed by automatic annotation (unreviewed entries).

Sub-pathway: (S)-malate from isocitrate
Step 2 of 2: malate synthase (EC 2.3.3.9). Genes: glcB (C3Y92_12470, A0A4P6HMY8)
  glyoxylate + acetyl-CoA + H2O = (S)-malate + CoA + H(+) [RHEA:18181]
